L-proline degradation into L-glutamate in Tepidicella xavieri

Class: Amino-acid degradation. Proteins placed by automatic annotation (unreviewed entries).

Sub-pathway: L-glutamate from L-proline
Step 2 of 2: L-glutamate gamma-semialdehyde dehydrogenase (EC 1.2.1.88); proline dehydrogenase (EC 1.5.5.2). Genes: DFR43_101105 (A0A4R6UPM9)
  L-glutamate 5-semialdehyde + NAD(+) + H2O = L-glutamate + NADH + 2 H(+) [RHEA:30235]
  L-proline + a quinone = (S)-1-pyrroline-5-carboxylate + a quinol + H(+) [RHEA:23784]
